Protein biosynthesis > translation initiation > Pre-Initiation Complex (PIC) module > eIF3 mRNA-to-PIC binding complex > component eIF3d
Allium sativum, MapMan bin assignment (PLAZA 5.0)

Identifier: 17.4.1.3.4
Parent bin: Protein biosynthesis > translation initiation > Pre-Initiation Complex (PIC) module > eIF3 mRNA-to-PIC binding complex

Genes assigned to this bin (3):
- Asa0G03903
- Asa0G03904
- Asa8G05783
